Carbohydrate metabolism > ribose metabolism > ribokinase
Actinidia chinensis, MapMan bin assignment (PLAZA 5.0)

Identifier: 3.8.1
Parent bin: Carbohydrate metabolism > ribose metabolism

Genes assigned to this bin (1):
- Actinidia12611
